L-proline biosynthesis in Candidatus Accumulibacter regalis

Class: Amino-acid biosynthesis. Proteins placed by automatic annotation (unreviewed entries).

Sub-pathway: L-glutamate 5-semialdehyde from L-glutamate
Step 1 of 2: glutamate 5-kinase (EC 2.7.2.11). Genes: proB (AW11_02294, A0A011QG42)
  L-glutamate + ATP = L-glutamyl 5-phosphate + ADP [RHEA:14877]
Step 2 of 2: glutamate-5-semialdehyde dehydrogenase (EC 1.2.1.41). Genes: proA (AW11_03246, A0A011Q9W5)
  L-glutamate 5-semialdehyde + phosphate + NADP(+) = L-glutamyl 5-phosphate + NADPH + H(+) [RHEA:19541]

Sub-pathway: L-proline from L-glutamate 5-semialdehyde
Step 1 of 1: pyrroline-5-carboxylate reductase (EC 1.5.1.2). Genes: proC (AW11_00415, A0A011RIQ4)
  L-proline + NAD(+) = (S)-1-pyrroline-5-carboxylate + NADH + 2 H(+) [RHEA:14105]
  L-proline + NADP(+) = (S)-1-pyrroline-5-carboxylate + NADPH + 2 H(+) [RHEA:14109]
